Pentose and glucuronate interconversion in Arcticibacter pallidicorallinus

Class: Carbohydrate metabolism. Proteins placed by automatic annotation (unreviewed entries).

Member: glucuronate isomerase (EC 5.3.1.12). Genes: uxaC (B0I27_10215, A0A2T0U8K3)
  D-glucuronate = D-fructuronate [RHEA:13049]
  aldehydo-D-galacturonate = keto-D-tagaturonate [RHEA:27702]
Member: mannonate dehydratase (EC 4.2.1.8). Genes: uxuA (B0I27_104205, A0A2T0U5J3), uxuA (B0I27_10342, A0A2T0U6P2)
  D-mannonate = 2-dehydro-3-deoxy-D-gluconate + H2O [RHEA:20097]
